One subsystem of EMBL GEMs Mycoplasma lipofaciens ATCC 35015, a genome-scale metabolic model of Mycoplasma lipofaciens ATCC 35015: 45 reactions and 19 genes.
The model file names no subsystems; reactions are grouped by the subsystem or pathway that their identifiers have in BiGG, VMH, KEGG or MetaCyc, so a group may be only a fragment of its pathway.

1. Adenylate kinase, EC 2.7.4.3
   AMP + ATP ⇌ 2 ADP  (cytosol)
   Genes: WP_027120692.1

2. Adentylate kinase (ITP)
   AMP + ITP ⇌ ADP + IDP  (cytosol)

3. CMP nucleosidase, EC 3.2.2.10
   CMP + H2O → Cytosine + Alpha-D-Ribose 5-phosphate  (cytosol)

4. Cytidine deaminase, EC 3.5.4.5
   Cytidine + H+ + H2O → Ammonium + Uridine  (cytosol)
   Genes: WP_027120717.1

5. Pyrimidine-nucleoside phosphorylase (uracil), EC 2.4.2.3
   Phosphate + Uridine ⇌ Alpha-D-Ribose 1-phosphate + Uracil  (cytosol)
   Genes: WP_027120633.1

6. Purine-nucleoside phosphorylase (Adenosine), EC 2.4.2.1
   Adenosine + Phosphate ⇌ Adenine + Alpha-D-Ribose 1-phosphate  (cytosol)
   Genes: WP_027120632.1

7. Adenine phosphoribosyltransferase, EC 2.4.2.8
   Adenine + 5-Phospho-alpha-D-ribose 1-diphosphate → AMP + Diphosphate  (cytosol)
   Genes: WP_027120730.1

8. Purine-nucleoside phosphorylase (Deoxyadenosine), EC 2.4.2.1
   Deoxyadenosine + Phosphate ⇌ 2-Deoxy-D-ribose 1-phosphate + Adenine  (cytosol)
   Genes: WP_027120632.1

9. Deoxyuridine phosphorylase, EC 2.4.2.4
   Deoxyuridine + Phosphate ⇌ 2-Deoxy-D-ribose 1-phosphate + Uracil  (cytosol)
   Genes: WP_027120632.1 or WP_027120633.1

10. Thymidine phosphorylase, EC 2.4.2.4
   Phosphate + Thymidine ⇌ 2-Deoxy-D-ribose 1-phosphate + Thymine  (cytosol)
   Genes: WP_027120633.1

11. Uracil phosphoribosyltransferase, EC 2.4.2.9
   5-Phospho-alpha-D-ribose 1-diphosphate + Uracil → Diphosphate + UMP  (cytosol)
   Genes: WP_027120456.1

12. UMP kinase, EC 2.7.4.4
   ATP + UMP ⇌ ADP + UDP  (cytosol)
   Genes: WP_027120496.1 or WP_027120739.1

13. Purine-nucleoside phosphorylase (Inosine), EC 2.4.2.15
   Inosine + Phosphate ⇌ Hypoxanthine + Alpha-D-Ribose 1-phosphate  (cytosol)

14. Hypoxanthine phosphoribosyltransferase (Hypoxanthine), EC 2.4.2.8
   Hypoxanthine + 5-Phospho-alpha-D-ribose 1-diphosphate → IMP + Diphosphate  (cytosol)
   Genes: WP_027120655.1

15. 5'-nucleotidase (IMP), EC 3.1.3.5
   H2O + IMP → Inosine + Phosphate  (cytosol)

16. Cytidylate kinase (CMP), EC 2.7.4.25
   ATP + CMP ⇌ ADP + CDP  (cytosol)
   Genes: WP_027120739.1

17. Ribonucleoside-diphosphate reductase (CDP), EC 1.17.4.1
   CDP + Reduced thioredoxin → DCDP + H2O + Oxidized thioredoxin  (cytosol)
   Genes: WP_027120811.1 or (WP_027120761.1 and WP_036456899.1)

18. Cytidylate kinase (dCMP), EC 2.7.4.25
   ATP + DCMP ⇌ ADP + DCDP  (cytosol)
   Genes: WP_027120739.1

19. Deoxyadenylate kinase, EC 2.7.4.3
   ATP + DAMP ⇌ ADP + DADP  (cytosol)
   Genes: WP_027120692.1

20. Deoxyguanylate kinase (dGMP:ATP), EC 2.7.4.8
   ATP + DGMP ⇌ ADP + DGDP  (cytosol)
   Genes: WP_027120844.1

21. Nucleoside-diphosphate kinase (ATP:dGDP), EC 2.7.4.6
   ATP + DGDP ⇌ ADP + DGTP  (cytosol)

22. Deoxyuridine kinase (ATP:Deoxyuridine), EC 2.7.1.21
   ATP + Deoxyuridine → ADP + DUMP + H+  (cytosol)
   Genes: WP_027120742.1

23. Thymidylate synthase, EC 2.1.1.45
   DUMP + 5,10-Methylenetetrahydrofolate → 7,8-Dihydrofolate + DTMP  (cytosol)
   Genes: WP_027120509.1

24. DTMP kinase, EC 2.7.4.9
   ATP + DTMP ⇌ ADP + DTDP  (cytosol)
   Genes: WP_027120819.1

25. Nucleoside-diphosphate kinase (ATP:dTDP), EC 2.7.4.6
   ATP + DTDP ⇌ ADP + DTTP  (cytosol)

26. Uridylate kinase (dUMP), EC 2.7.4.9
   ATP + DUMP ⇌ ADP + DUDP  (cytosol)
   Genes: WP_027120496.1 or WP_027120739.1 or WP_027120819.1

27. Nucleoside-diphosphate kinase (ATP:dUDP), EC 2.7.4.6
   ATP + DUDP ⇌ ADP + DUTP  (cytosol)

28. GTP diphosphohydrolase, EC 3.6.1.5
   GTP + 2 H2O → GMP + 2 H+ + 2 Phosphate  (cytosol)
   Genes: WP_027120830.1

29. Guanylate kinase (GMP:ATP), EC 2.7.4.8
   ATP + GMP ⇌ ADP + GDP  (cytosol)
   Genes: WP_027120844.1

30. Guanine phosphoribosyltransferase, EC 2.4.2.8
   Guanine + 5-Phospho-alpha-D-ribose 1-diphosphate → GMP + Diphosphate  (cytosol)
   Genes: WP_027120655.1 or WP_027120730.1

31. Nucleoside-diphosphate kinase (ATP:GDP), EC 2.7.4.6
   ATP + GDP ⇌ ADP + GTP  (cytosol)

32. Nucleoside-diphosphate kinase (ATP:UDP), EC 2.7.4.6
   ATP + UDP ⇌ ADP + UTP  (cytosol)

33. Ribonucleoside triphosphate reductase  UTP, EC 1.17.4.2
   Reduced thioredoxin + UTP → DUTP + H2O + Oxidized thioredoxin  (cytosol)
   Genes: WP_027120811.1

34. Nicotinate-nucleotide adenylyltransferase, EC 2.7.7.18
   ATP + H+ + Nicotinate D-ribonucleotide ⇌ Deamino-NAD+ + Diphosphate  (cytosol)
   Genes: WP_027120415.1

35. Nucleoside-triphosphatase (ITP), EC 3.6.1.5
   H2O + ITP → H+ + IDP + Phosphate  (cytosol)
   Genes: WP_027120841.1

36. Nucleoside-triphosphatase (GTP), EC 3.6.5.6
   GTP + H2O → GDP + H+ + Phosphate  (cytosol)
   Genes: WP_027120841.1

37. Nucleoside-triphosphatase (CTP), EC 3.6.1.5
   CTP + H2O → CDP + H+ + Phosphate  (cytosol)
   Genes: WP_027120841.1

38. Pyruvate kinase(3), EC 2.7.1.40
   GDP + H+ + Phosphoenolpyruvate → GTP + Pyruvate  (cytosol)

39. Ribonucleoside-diphosphate reductase (ADP), EC 1.17.4.1
   ADP + Reduced thioredoxin → DADP + H2O + Oxidized thioredoxin  (cytosol)
   Genes: WP_027120811.1

40. Ribonucleoside-diphosphate reductase (GDP), EC 1.17.4.1
   GDP + Reduced thioredoxin → DGDP + H2O + Oxidized thioredoxin  (cytosol)
   Genes: WP_027120811.1 or (WP_027120761.1 and WP_036456899.1)

41. Ribonucleoside-diphosphate reductase (UDP), EC 1.17.4.1
   Reduced thioredoxin + UDP → DUDP + H2O + Oxidized thioredoxin  (cytosol)
   Genes: WP_027120811.1

42. Ribonucleoside triphosphate reductase  ATP, EC 1.17.4.2
   ATP + Reduced thioredoxin → DATP + H2O + Oxidized thioredoxin  (cytosol)
   Genes: WP_027120811.1

43. Ribonucleoside triphosphate reductase  GTP, EC 1.17.4.2
   GTP + Reduced thioredoxin → DGTP + H2O + Oxidized thioredoxin  (cytosol)
   Genes: WP_027120811.1

44. Ribonucleoside triphosphate reductase  CTP, EC 1.17.4.2
   CTP + Reduced thioredoxin → DCTP + H2O + Oxidized thioredoxin  (cytosol)
   Genes: WP_027120811.1

45. Thymidine kinase (ATP:thymidine), EC 2.7.1.21
   ATP + Thymidine → ADP + DTMP + H+  (cytosol)
   Genes: WP_027120742.1

Subsystem: Nucleotide Salvage Pathway